Organism: Zea mays
Source: MapMan bin assignment (PLAZA 5.0)

Genes assigned to this bin (2):
- LOC100276139 (uncharacterized LOC100276139)
- LOC100275660 (complex I subunit)

MapMan bin: Cellular respiration > oxidative phosphorylation > NADH dehydrogenase complex > non-core modules > beta subcomplex > component NDUFB11
Identifier: 2.4.1.4.2.9
Parent bin: Cellular respiration > oxidative phosphorylation > NADH dehydrogenase complex > non-core modules > beta subcomplex
